One subsystem of EMBL GEMs Endozoicomonas elysicola DSM 22380, a genome-scale metabolic model of Endozoicomonas elysicola DSM 22380: 24 reactions and 33 genes.
The model file names no subsystems; reactions are grouped by the subsystem or pathway that their identifiers have in BiGG, VMH, KEGG or MetaCyc, so a group may be only a fragment of its pathway.

reaction | equation | compartment | EC | gene rule | PMID
Enolase | D-Glycerate 2-phosphate ⇌ H2O + Phosphoenolpyruvate | cytosol | 4.2.1.11 | WP_020584379.1 | -
Pyruvate kinase | ADP + H+ + Phosphoenolpyruvate → ATP + Pyruvate | cytosol | 2.7.1.40 | WP_020581442.1 or WP_020582920.1 or WP_026258384.1 | -
L-lactate dehydrogenase | L-Lactate + NAD+ ⇌ H+ + NADH + Pyruvate | cytosol | 1.1.1.27 | WP_020580791.1 | -
Pyruvate dehydrogenase | CoA + NAD+ + Pyruvate → Acetyl-CoA + CO2 + NADH | cytosol | 2.3.1.12 | WP_020583794.1 and WP_020584594.1 and WP_034843982.1 | -
Pyruvate-ferredoxin oxidoreductase | CoA + Pyruvate + 2 Oxidized ferredoxin → Acetyl-CoA + CO2 + H+ + 2 Reduced ferredoxin | cytosol | 1.2.7.1, 1.2.7.11 | WP_020581907.1 | -
Phosphoenolpyruvate synthase | ATP + H2O + Pyruvate → AMP + 2 H+ + Phosphoenolpyruvate + Phosphate | cytosol | 2.7.9.2 | WP_020583434.1 | -
Glucose 6 phosphate isomerase | Beta D glucose 6 phosphate ⇌ D-Fructose 6-phosphate | cytosol | 5.3.1.9 | - | -
Phosphofructokinase | ATP + D-Fructose 6-phosphate → ADP + D-Fructose 1,6-bisphosphate + H+ | cytosol | 2.7.1.11 | WP_020580950.1 or WP_020581441.1 | -
Fructose-bisphosphate aldolase | D-Fructose 1,6-bisphosphate ⇌ Dihydroxyacetone phosphate + Glyceraldehyde 3-phosphate | cytosol | 4.1.2.13 | WP_020581448.1 or WP_026258100.1 | -
Triose-phosphate isomerase | Dihydroxyacetone phosphate ⇌ Glyceraldehyde 3-phosphate | cytosol | 5.3.1.1 | WP_020582375.1 | -
Glyceraldehyde-3-phosphate dehydrogenase | Glyceraldehyde 3-phosphate + NAD+ + Phosphate ⇌ 3-Phospho-D-glyceroyl phosphate + H+ + NADH | cytosol | 1.2.1.59 | WP_020583546.1 or WP_020584975.1 or WP_026258099.1 | -
Glyceraldehyde-3-phosphate dehydrogenase (NAD(P)+) (phosphorylating) | 3-Phospho-D-glyceroyl phosphate + H+ + NADPH → Glyceraldehyde 3-phosphate + NADP+ + Phosphate | cytosol | 1.2.1.59 | WP_020584975.1 | -
Phosphoglycerate kinase | 3-Phospho-D-glycerate + ATP ⇌ 3-Phospho-D-glyceroyl phosphate + ADP | cytosol | 2.7.2.3 | WP_020584658.1 | -
Fructose-bisphosphatase | D-Fructose 1,6-bisphosphate + H2O → D-Fructose 6-phosphate + Phosphate | cytosol | 3.1.3.11 | WP_020581767.1 | -
Glucose-6-phosphate isomerase | D-Glucose 6-phosphate ⇌ D-Fructose 6-phosphate | cytosol | 5.3.1.9 | WP_020581816.1 | -
Phosphoglycerate mutase | D-Glycerate 2-phosphate ⇌ 3-Phospho-D-glycerate | cytosol | 5.4.2.12 | WP_020584183.1 or WP_020584476.1 | -
Glucose-6-phosphate phosphatase | D-Glucose 6-phosphate + H2O → D-Glucose + Phosphate | cytosol | 3.1.3.9 | WP_020581962.1 | -
Hexokinase (D-glucose:ATP) | ATP + D-Glucose → ADP + D-Glucose 6-phosphate + H+ | cytosol | 2.7.1.2 | WP_020582987.1 or WP_020584534.1 | -
1,4-alpha-glucan branching enzyme (glycogen -> bglycogen) | Glycogen → Branching glycogen | cytosol | 2.4.1.18 | WP_034844566.1 | -
Glycogen phosphorylase | Branching glycogen + Phosphate → D-Glucose 1-phosphate | cytosol | 2.4.1.1 | WP_020581758.1 or WP_033402523.1 | -
Glucose-1-phosphate adenylyltransferase | ATP + D-Glucose 1-phosphate + H+ → ADPglucose + Diphosphate | cytosol | 2.7.7.27 | WP_020580764.1 | -
Glycogen synthase (ADPGlc) | ADPglucose → ADP + Glycogen + H+ | cytosol | 2.4.1.21 | WP_020580763.1 or WP_081622035.1 | -
Glycogen phosphorylase | Glycogen + Phosphate → D-Glucose 1-phosphate | cytosol | - | WP_020581758.1 or WP_033402523.1 or WP_034844566.1 | -
Glycogen debranching enzyme (bglycogen -> glycogen) | Branching glycogen → Glycogen | cytosol | 2.4.1.18 | WP_081622014.1 | -

Genes: WP_020584379.1, WP_020581448.1, WP_026258100.1, WP_020581767.1, WP_020581962.1, WP_020583546.1, WP_020584975.1, WP_026258099.1, WP_034844566.1, WP_020581758.1, WP_033402523.1, WP_020580763.1, WP_081622035.1, WP_081622014.1, WP_020580764.1, WP_020582987.1, WP_020584534.1, WP_020580791.1, WP_020583794.1, WP_020584594.1, WP_034843982.1, WP_020580950.1, WP_020581441.1, WP_020581816.1, WP_020584658.1, WP_020584183.1, WP_020584476.1, WP_020581907.1, WP_020583434.1, WP_020581442.1, WP_020582920.1, WP_026258384.1, WP_020582375.1

Subsystem: Glycolysis / Gluconeogenesis